Organism: Segniliparus rotundus DSM 44985. Proteins placed by automatic annotation (unreviewed entries).

Sub-pathway: L-valine from pyruvate
Step 1 of 4: acetolactate synthase (EC 2.2.1.6). Genes: Srot_2014 (D6Z940), Srot_2015 (D6Z941)
  2 pyruvate + H(+) = (2S)-2-acetolactate + CO2 [RHEA:25249]
Step 2 of 4: ketol-acid reductoisomerase (NADP(+)) (EC 1.1.1.86); ketol-acid reductoisomerase [NAD(P)(+)] (EC 1.1.1.383). Genes: ilvC (Srot_2013, D6Z939)
  (2R)-2,3-dihydroxy-3-methylbutanoate + NADP(+) = (2S)-2-acetolactate + NADPH + H(+) [RHEA:22068]
  (2R,3R)-2,3-dihydroxy-3-methylpentanoate + NADP(+) = (S)-2-ethyl-2-hydroxy-3-oxobutanoate + NADPH + H(+) [RHEA:13493]
Step 3 of 4: dihydroxy-acid dehydratase (EC 4.2.1.9). Genes: ilvD (Srot_1142, D6ZF90)
  (2R,3R)-2,3-dihydroxy-3-methylpentanoate = (S)-3-methyl-2-oxopentanoate + H2O [RHEA:27694]
  (2R)-2,3-dihydroxy-3-methylbutanoate = 3-methyl-2-oxobutanoate + H2O [RHEA:24809]
Step 4 of 4: branched-chain-amino-acid transaminase (EC 2.6.1.42). Genes: Srot_1051 (D6ZF00)
  L-isoleucine + 2-oxoglutarate = (S)-3-methyl-2-oxopentanoate + L-glutamate [RHEA:24801]
  L-leucine + 2-oxoglutarate = 4-methyl-2-oxopentanoate + L-glutamate [RHEA:18321]
  L-valine + 2-oxoglutarate = 3-methyl-2-oxobutanoate + L-glutamate [RHEA:24813]

Pathway: L-valine biosynthesis (amino-acid biosynthesis) in Segniliparus rotundus DSM 44985.
